Pathway: Vitamin B6 metabolism - Microbacterium maritypicum
KEGG pathway mliq00750
Organism: Microbacterium maritypicum (Prokaryotes > Bacteria > Actinomycetota > Microbacterium)
The steps and any description are KEGG's general ones. This genome's genes are matched to them by orthology.
Class: Metabolism > Metabolism of cofactors and vitamins

[Reactions]
- 2-Oxo-3-hydroxy-4-phosphobutanoate <=> O-Phospho-4-hydroxy-L-threonine. O-Phospho-4-hydroxy-L-threonine + 2-Oxoglutarate <=> 2-Oxo-3-hydroxy-4-phosphobutanoate + L-Glutamate (R05085, EC 2.6.1.52). Catalysed by phosphoserine aminotransferase: serC (NMQ05_13500).
- D-Ribose 5-phosphate + D-Glyceraldehyde 3-phosphate + L-Glutamine => Pyridoxal phosphate. D-Ribose 5-phosphate + D-Glyceraldehyde 3-phosphate + L-Glutamine <=> Pyridoxal phosphate + L-Glutamate + 3 H2O + Orthophosphate (R10089, EC 4.3.3.6). Catalysed by pyridoxal 5'-phosphate synthase pdxS subunit: pdxS (NMQ05_08655); pyridoxal 5'-phosphate synthase pdxT subunit: pdxT (NMQ05_08660).
- O-Phospho-4-hydroxy-L-threonine => 4-Hydroxy-L-threonine. O-Phospho-4-hydroxy-L-threonine + H2O <=> 4-Hydroxy-L-threonine + Orthophosphate (R05086, EC 4.2.3.1). Catalysed by threonine synthase: thrC (NMQ05_03440).
- Pyridoxal => Pyridoxal phosphate. ATP + Pyridoxal <=> ADP + Pyridoxal phosphate (R00174, EC 2.7.1.35). Catalysed by pyridoxine kinase: pdxY (NMQ05_08645).
- Pyridoxine => Pyridoxine phosphate. ATP + Pyridoxine <=> ADP + Pyridoxine phosphate (R01909, EC 2.7.1.35). Catalysed by pyridoxine kinase: pdxY.
- Pyridoxamine => Pyridoxamine phosphate. ATP + Pyridoxamine <=> ADP + Pyridoxamine phosphate (R02493, EC 2.7.1.35). Catalysed by pyridoxine kinase: pdxY.

[Modules complete in this genome]
- Pyridoxal phosphate biosynthesis, R5P + glyceraldehyde-3P + glutamine => pyridoxal-P (M00916)
